L-valine degradation in Rotaria magnacalcarata

Class: Amino-acid degradation. Proteins placed by automatic annotation (unreviewed entries).

Member: 3-hydroxyisobutyrate dehydrogenase (EC 1.1.1.31). Genes: OVN521_LOCUS3307 (A0A819AUW9)
  3-hydroxy-2-methylpropanoate + NAD(+) = 2-methyl-3-oxopropanoate + NADH + H(+) [RHEA:17681]
Member: 3-hydroxyisobutyryl-CoA hydrolase (EC 3.1.2.4). Genes: OVN521_LOCUS2066 (A0A816TLV2), OVN521_LOCUS4863 (A0A816WL27), OVN521_LOCUS24394 (A0A819Z245)
  3-hydroxy-2-methylpropanoyl-CoA + H2O = 3-hydroxy-2-methylpropanoate + CoA + H(+) [RHEA:20888]
